Non-homologous end-joining - Cryptotermes secundus (drywood termite)
KEGG pathway csec03450
Organism: Cryptotermes secundus (drywood termite) (Eukaryotes > Animals > Insects > other Insecta)
Genes are placed on KEGG's reference pathway by orthology. The organism may not use every step.
Class: Genetic Information Processing > Replication and repair

Nonhomologous end joining (NHEJ) eliminates DNA double-strand breaks (DSBs) by direct ligation. NHEJ involves binding of the KU heterodimer to double-stranded DNA ends, recruitment of DNA-PKcs (MRX complex in yeast), processing of ends, and recruitment of the DNA ligase IV (LIG4)-XRCC4 complex, which brings about ligation. A recent study shows that bacteria accomplish NHEJ using just two proteins (Ku and DNA ligase), whereas eukaryotes require many factors. NHEJ repairs DSBs at all stages of the cell cycle, bringing about the ligation of two DNA DSBs without the need for sequence homology, and so is error-prone.

Genes:
- Irbp (111871495): X-ray repair cross-complementing protein 6 [K10884]
- 111870539: X-ray repair cross-complementing protein 5 [K10885]
- 111871703: protein artemis [K10887; EC 3.1.-.-]
- 111873877: DNA-dependent protein kinase catalytic subunit [K06642; EC 2.7.11.1]
- 111866251: LOW QUALITY PROTEIN: DNA polymerase lambda-like [K03512; EC 2.7.7.7, 4.2.99.-]
- DNAlig4 (111872023): DNA ligase 4 [K10777; EC 6.5.1.1]
- 111863102: uncharacterized protein LOC111863102 isoform X1 [K10886]
- 111867283: uncharacterized protein LOC111867283 isoform X1 [K10980]
- rad50 (111865996): DNA repair protein RAD50 [K10866; EC 3.6.-.-]
- mre11 (111863160): double-strand break repair protein MRE11 isoform X1 [K10865]
- Fen1 (111873242): flap endonuclease 1 [K04799; EC 3.1.-.-]
